# Cell cycle organisation > cytokinesis > phragmoplast disassembly > Katanin ATP-dependent microtubule severing complex

Organism: Digitaria exilis
Source: MapMan bin assignment (PLAZA 5.0)

Cell cycle organisation > cytokinesis > phragmoplast disassembly > Katanin ATP-dependent microtubule severing complex > regulatory component (6):
Dexi9B01G0019090, Dexi5A01G0028990, Dexi5B01G0029230, Dexi7A01G0023040, Dexi7B01G0023760, Dexi9A01G0019500

Identifier: 13.4.4.2
Parent bin: Cell cycle organisation > cytokinesis > phragmoplast disassembly
Child terms with annotated genes: Cell cycle organisation > cytokinesis > phragmoplast disassembly > Katanin ATP-dependent microtubule severing complex > regulatory component (6)
